Metabolic network rhea_SACS2 of Saccharolobus solfataricus (strain ATCC 35092 / DSM 1617 / JCM 11322 / P2) (Sulfolobus solfataricus): one group of reactions.

- D-glucosamine-6-phosphate 4-epimerase: alpha-D-glucosamine 6-phosphate <=> D-galactosamine 6-phosphate [generic compartment 1]. Genes: SSO_RS11130

Group: Isomerases: racemases and epimerases (EC 5.1)
